MapMan bin: Vesicle trafficking > anterograde trafficking > vesicle tethering > TRAPP-I tethering complex > component TRAPPC6/TRS33
Species: Glycine max
Database: MapMan bin assignment (MapMan store resource 533)
Identifier: 22.1.3.1.6
Parent bin: Vesicle trafficking > anterograde trafficking > vesicle tethering > TRAPP-I tethering complex

Genes assigned to this bin (2):
- LOC100783297 (trafficking protein particle complex subunit 6B)
- LOC100500020 (TRAPPC_bet3-like domain-containing protein)
